Organism: Brassica rapa

Inferred computationally, by protein orthology, from the curated rice pathway; names of forms and residue numbers follow that pathway's proteins.

Steps:

Step 1: Binding of ORC at replication origin
Equation: ATP + ORC1-6 + origin of replication -> Origin of replication:ORC1-6
Compartment: nucleoplasm
Where:
  ORC1-6 = complex of Ghost homologue of ORC1, A05p009980.1_BraROA, Ghost homologue of ORC3, A06p053320.1_BraROA, A07p029390.1_BraROA, Homologues of ORC6
  Homologues of ORC6 = any of A08p035880.1_BraROA, A09p051970.1_BraROA
  Origin of replication:ORC1-6 = complex of ORC1-6, origin of replication

Members (5): A05p009980.1_BraROA, A06p053320.1_BraROA, A07p029390.1_BraROA, A08p035880.1_BraROA, A09p051970.1_BraROA

Name of the pathway: Assembly of pre-replication complex
Plant Reactome R-BRA-9640882

Part of: G1/S transition